# Caprolactam degradation - Oculina patagonica
KEGG pathway opg00930
Organism: Oculina patagonica
Projected from a reference pathway through KEGG orthologs, so not all of it need apply to this organism.
Only part of this genome's gene assignments is listed here.
Class: Metabolism > Xenobiotics biodegradation and metabolism

Reactions:
- 6-Hydroxyhexanoic acid => Adipate semialdehyde. 6-Hydroxyhexanoic acid + NADP+ <=> Adipate semialdehyde + NADPH + H+ (R05231, EC 1.1.1.2). Catalysed by alcohol dehydrogenase (NADP+): LOC144639413 (144639413).
